Organism: Leucobacter aridicollis. Proteins placed by automatic annotation (unreviewed entries).

Sub-pathway: L-glutamate 5-semialdehyde from L-glutamate
Step 1 of 2: glutamate 5-kinase (EC 2.7.2.11). Genes: proB (BJ960_001402, A0A852R841)
  L-glutamate + ATP = L-glutamyl 5-phosphate + ADP [RHEA:14877]
Step 2 of 2: glutamate-5-semialdehyde dehydrogenase (EC 1.2.1.41). Genes: proA (BJ960_001403, A0A852RCI7)
  L-glutamate 5-semialdehyde + phosphate + NADP(+) = L-glutamyl 5-phosphate + NADPH + H(+) [RHEA:19541]

Sub-pathway: L-proline from L-glutamate 5-semialdehyde
Step 1 of 1: pyrroline-5-carboxylate reductase (EC 1.5.1.2). Genes: proC (BJ960_002811, A0A852RB12)
  L-proline + NAD(+) = (S)-1-pyrroline-5-carboxylate + NADH + 2 H(+) [RHEA:14105]
  L-proline + NADP(+) = (S)-1-pyrroline-5-carboxylate + NADPH + 2 H(+) [RHEA:14109]

Pathway: L-proline biosynthesis (amino-acid biosynthesis) in Leucobacter aridicollis.
